NAD(+) biosynthesis in Microbulbifer marinus

Class: Cofactor biosynthesis. Proteins placed by automatic annotation (unreviewed entries).

Sub-pathway: iminoaspartate from L-aspartate (oxidase route)
Step 1 of 1: L-aspartate oxidase (EC 1.4.3.16). Genes: SAMN05216562_0955 (A0A1H3WNI9)
  L-aspartate + O2 = iminosuccinate + H2O2 [RHEA:25876]

Sub-pathway: quinolinate from L-kynurenine
Step 1 of 3: kynurenine 3-monooxygenase (EC 1.14.13.9). Genes: kmo (SAMN05216562_2666, A0A1H4AB80)
  L-kynurenine + NADPH + O2 + H(+) = 3-hydroxy-L-kynurenine + NADP(+) + H2O [RHEA:20545]
Step 2 of 3: kynureninase (EC 3.7.1.3). Genes: kynU (SAMN05216562_2665, A0A1H4ABL9)
  3-hydroxy-L-kynurenine + H2O = 3-hydroxyanthranilate + L-alanine + H(+) [RHEA:25143]
  L-kynurenine + H2O = anthranilate + L-alanine + H(+) [RHEA:16813]
Step 3 of 3: 3-hydroxyanthranilate 3,4-dioxygenase (EC 1.13.11.6). Genes: nbaC (SAMN05216562_2662, A0A1H4ABG3)
  3-hydroxyanthranilate + O2 = (2Z,4Z)-2-amino-3-carboxymuconate 6-semialdehyde [RHEA:17953]

Sub-pathway: quinolinate from iminoaspartate
Step 1 of 1: quinolinate synthase (EC 2.5.1.72). Genes: nadA (SAMN05216562_2812, A0A1H4AJ50)
  iminosuccinate + dihydroxyacetone phosphate = quinolinate + phosphate + 2 H2O + H(+) [RHEA:25888]

Sub-pathway: nicotinate D-ribonucleotide from quinolinate
Step 1 of 1: nicotinate-nucleotide diphosphorylase (carboxylating) (EC 2.4.2.19). Genes: SAMN05216562_2565 (A0A1H4A5P9)
  nicotinate beta-D-ribonucleotide + CO2 + diphosphate = quinolinate + 5-phospho-alpha-D-ribose 1-diphosphate + 2 H(+) [RHEA:12733]

Sub-pathway: deamido-NAD(+) from nicotinate D-ribonucleotide
Step 1 of 1: nicotinate-nucleotide adenylyltransferase (EC 2.7.7.18). Genes: nadD (SAMN05216562_1441, A0A1H3XCV1)
  nicotinate beta-D-ribonucleotide + ATP + H(+) = deamido-NAD(+) + diphosphate [RHEA:22860]

Sub-pathway: NAD(+) from deamido-NAD(+) (L-Gln route)
Step 1 of 1: NAD(+) synthase (glutamine-hydrolyzing) (EC 6.3.5.1). Genes: nadE (SAMN05216562_3284, A0A1H4BHZ0)
  deamido-NAD(+) + L-glutamine + ATP + H2O = L-glutamate + AMP + diphosphate + NAD(+) + H(+) [RHEA:24384]
